EMBL GEMs Lacinutrix mariniflava AKS432: TCA cycle
Organism: Lacinutrix mariniflava AKS432
3 reactions and 4 genes.
The model file names no subsystems; reactions are grouped by the subsystem or pathway that their identifiers have in BiGG, VMH, KEGG or MetaCyc, so a group may be only a fragment of its pathway.

reaction | equation | compartment | EC | gene rule | PMID
Pyruvate carboxylase | ATP + Bicarbonate + Pyruvate => ADP + H+ + Oxaloacetate + Phosphate | cytosol | 6.4.1.1 | WP_055448856.1 | -
Pyruvate dehydrogenase (dihydrolipoamide dehydrogenase) reversible | NAD+ + Dihydrolipoamide => H+ + NADH + Lipoamide | cytosol | 1.8.1.4 | WP_055445723.1 or WP_055446206.1 | -
Oxoglutarate dehydrogenase (lipoamide) | 2-Oxoglutarate + H+ + Lipoamide <=> CO2 + S Succinyldihydrolipoamide | cytosol | 1.2.4.2 | WP_055446971.1 | -

Genes: WP_055446971.1, WP_055448856.1, WP_055445723.1, WP_055446206.1